Organism: Pseudidiomarina aquimaris. Proteins placed by automatic annotation (unreviewed entries).

Sub-pathway: L-glutamate 5-semialdehyde from L-glutamate
Step 1 of 2: glutamate 5-kinase (EC 2.7.2.11). Genes: proB (CWE21_04570, A0A432XIP7)
  L-glutamate + ATP = L-glutamyl 5-phosphate + ADP [RHEA:14877]
Step 2 of 2: glutamate-5-semialdehyde dehydrogenase (EC 1.2.1.41). Genes: proA (CWE21_04565, A0A432XIT3)
  L-glutamate 5-semialdehyde + phosphate + NADP(+) = L-glutamyl 5-phosphate + NADPH + H(+) [RHEA:19541]

Sub-pathway: L-proline from L-glutamate 5-semialdehyde
Step 1 of 1: pyrroline-5-carboxylate reductase (EC 1.5.1.2). Genes: proC (CWE21_04620, A0A432XIU2)
  L-proline + NADP(+) = (S)-1-pyrroline-5-carboxylate + NADPH + 2 H(+) [RHEA:14109]
  L-proline + NAD(+) = (S)-1-pyrroline-5-carboxylate + NADH + 2 H(+) [RHEA:14105]

Pathway: L-proline biosynthesis (amino-acid biosynthesis) in Pseudidiomarina aquimaris.
